Pathway: Tight junction - Pteropus vampyrus (large flying fox)
KEGG pathway pvp04530
Organism: Pteropus vampyrus (large flying fox) (Eukaryotes > Animals > Mammals > Chiroptera)
Genes are placed on KEGG's reference pathway by orthology. The organism may not use every step.
Class: Cellular Processes > Cellular community - eukaryotes

Tight junctions (TJs) are essential for establishing a selectively permeable barrier to diffusion through the paracellular space between neighboring cells. TJs are composed of at least three types of transmembrane protein -occludin, claudin and junctional adhesion molecules (JAMs)- and a cytoplasmic 'plaque' consisting of many different proteins that form large complexes. These are proposed to be involved in junction assembly, barrier regulation, cell polarity, gene transcription, and other pathways.

[Interactions and regulation (reference wiring, genes placed by orthology)]
- CRB3/105311088 [CRB3] binds PARD6B/PARD6A/PARD6G and PALS1.
- PARD6B/PARD6A/PARD6G binds PALS1 and PRKCI/PRKCZ.
- PRKCI/PRKCZ binds AMOT/AMOTL1/AMOTL2.
- PRKCI/PRKCZ activates PARD3 and LLGL1/LLGL2 by phosphorylation.
- AMOT/AMOTL1/AMOTL2 inhibits ARHGAP17.
- ARHGAP17 inhibits CDC42 and RAC1.
- PARD3 inhibits TIAM1.
- TIAM1 activates RAC1.
- LLGL1/LLGL2 binds DLG1 and SCRIB.
- PALS1 binds MPP4, PATJ and MPDZ.
- PATJ binds AMOT/AMOTL1/AMOTL2.
- MPDZ binds AMOT/AMOTL1/AMOTL2.
- CDC42 activates PARD6B/PARD6A/PARD6G.
- PPP2CA group (PPP2CA, PPP2CB, PPP2R1B, PPP2R1A, PPP2R2A, PPP2R2B, PPP2R2C) inhibits PRKCI/PRKCZ by dephosphorylation.
- NF2 inhibits AMOT/AMOTL1/AMOTL2.
- CLDN10 group (CLDN10, CLDN8, CLDN17, CLDN7, CLDN20, CLDN12, CLDN24, CLDN25, CLDN14, CLDN5, CLDN4, CLDN3, CLDN15, CLDN23, CLDN18, CLDN6, CLDN9, CLDN19, CLDN11, CLDN2, CLDN16, CLDN1, CLDN34, 105294732 [CLDN], 105310602 [CLDN]) binds CLDN10 group.
- CLDN10 group binds TJP3, PARD3 and TJP1.
- TJP3 binds PATJ.
- TJP1 binds TJAP1.
- TJAP1 binds DLG2.
- TJP1 binds CGN and CGNL1.
- CGN activates GATA4.
- CGN inhibits ARHGEF2.
- ARHGEF2 activates RHOA.
- RHOA activates GATA4.
- GATA4 induces expression of CLDN10 group.
- CGNL1 inhibits ARHGEF2.
- OCLN binds OCLN.
- OCLN binds PARD3 and TJP1.
- F11R/JAM2/JAM3 binds F11R/JAM2/JAM3.
- F11R/JAM2/JAM3 binds PARD3 and TJP1.
- POPDC1 binds POPDC1.
- POPDC1 binds TJP1.
- MARVELD3 binds MARVELD3.
- MARVELD3 inhibits MAP3K1.
- MAP3K1 activates MAPK8/MAPK10/MAPK9 by phosphorylation.
- MAPK8/MAPK10/MAPK9 activates JUN by phosphorylation.
- JUN induces expression of 105306878 [CD1] group (105306878 [CD1], 105306881 [CD1], 105309299 [CD1], 105309300 [CD1]).
- TJP1 inhibits YBX3 group (YBX3, 105308891 [CSDA], 105309929 [CSDA], 105310225 [CSDA]).
- CFTR binds TJP1 and NHERF1.
- NHERF1 binds EZR/RDX/MSN.
- EZR/RDX/MSN binds ACTB/ACTG1.
- HSPA4 inhibits TJP1.
- The complex of CDK4 + SYMPK + YBX3 group binds CDK4.
- The complex of CDK4 + SYMPK + YBX3 group activates 105307128 [CCND1].
- The complex of CDK4 + SYMPK + YBX3 group induces expression of PCNA.
- The complex of CDK4 + SYMPK + YBX3 group represses expression of ERBB2 and RUNX1.
- Calcium cation activates MAP3K5.
- MAP3K5 activates MAP2K7.
- MAP2K7 activates MAPK8/MAPK10/MAPK9.
- MAPK8/MAPK10/MAPK9 activates SRC.
- SRC activates TJP1 and OCLN by phosphorylation.
- PRKCE activates EZR/RDX/MSN by phosphorylation.
- TJP1 binds HCLS1/CTTN and VASP.
- CGN binds ARHGEF18.
- ARHGEF18 activates RHOA.
- ARHGEF18 binds PATJ.
- RHOA activates ROCK1/ROCK2.
- ROCK1/ROCK2 activates MYL2.
- HCLS1/CTTN binds ACTR2 group (ACTR2, ACTR3, ACTR3B, ARPC5L, ARPC5, ARPC4, ARPC3, ARPC1B, ARPC1A, ARPC2), ACTB/ACTG1 and WHAMM/WAS.
- PPP2CA group inhibits OCLN by dephosphorylation.
- The complex of ACTR2 group + ACTB/ACTG1 + WHAMM/WAS binds ACTR2 group.
- PARD3 activates PATJ.
- RAB13 inhibits PRKACB/PRKACA.
- PRKACB/PRKACA activates VASP by phosphorylation.
- IGSF5 binds IGSF5.
- IGSF5 binds MAGI1.
- MAGI1 binds SYNPO and ACTN4/ACTN1.
- ACTN4/ACTN1 binds MICALL2.
- MICALL2 binds RAB8A/RAB8B and RAB13.
- PRKCI/PRKCZ inhibits EPB41L4B by phosphorylation.
- PRKCI/PRKCZ binds PARD6B/PARD6A/PARD6G.
- PRKCI/PRKCZ activates STK11 by phosphorylation.
- EPB41L4B activates ARHGEF18.
- STK11 activates PRKAA2 group (PRKAA2, PRKAA1, PRKAB1, PRKAB2, PRKAG3, PRKAG1, PRKAG2) by phosphorylation.
- STK11 activates ARHGEF18.
- PRKAA2 group indirectly activates MYL2 by phosphorylation.
- MYL2 activates MYH10 group (MYH10, MYH14, MYH9, MYL6B, MYL6, MYL9, 105305242 [MYL12], 105305243 [MYL12]).
- ACTB/ACTG1 binds SYNPO and ACTN4/ACTN1.
- MARVELD2 binds MARVELD2.
- MARVELD2 binds TJP1 and TUBA8 group (TUBA8, TUBA1B, 105291036 [TUBA], 105291037 [TUBA], 105297537 [TUBA], 105297584 [TUBA]).
- TUBA8 group activates CDC42.
- CDC42 activates WHAMM/WAS.
- WHAMM/WAS binds ACTR2 group and ACTB/ACTG1.
- ACTR2 group binds ACTB/ACTG1.
- TJP1 binds TUBA8 group.
- F11R binds F11R.
- F11R binds AFDN.
- AFDN binds TJP1/TJP2 and RAP1A.
- RAP1A indirectly activates ITGB1.
- TJP1/TJP2 binds RAPGEF2.
- RAPGEF2 activates RAP2C/105304440 [RAP2C].
- RAP2C/105304440 [RAP2C] inhibits RHOA.
- F11R binds RAPGEF6 and TJP1/TJP2.
- RAPGEF6 activates RAP1A.

[Genes]
- ACTR3 (105288356): actin-related protein 3 [K18584]
- TJAP1 (105288474): tight junction-associated protein 1 [K06105]
- MAPK8 (105288933): mitogen-activated protein kinase 8 isoform X1 [K04440; EC 2.7.11.24]
- CLDN10 (105289016): claudin-10 isoform X1 [K06087]
- PRKACB (105289063): cAMP-dependent protein kinase catalytic subunit beta isoform X1 [K04345; EC 2.7.11.11]
- ARPC3 (105289211): actin-related protein 2/3 complex subunit 3 isoform X1 [K05756]
- MYL2 (105289221): myosin regulatory light chain 2, ventricular/cardiac muscle isoform [K10351]
- PRKAB1 (105289266): 5'-AMP-activated protein kinase subunit beta-1 [K07199]
- MAP3K5 (105289473): mitogen-activated protein kinase kinase kinase 5 [K04426; EC 2.7.11.25]
- MAPK10 (105289628): mitogen-activated protein kinase 10 [K04440; EC 2.7.11.24]
- CDC42 (105290433): cell division control protein 42 homolog isoform X1 [K04393]
- CLDN8 (105290792): claudin-8 [K06087]
- CLDN17 (105290793): claudin-17 [K06087]
- JAM2 (105290833): junctional adhesion molecule B [K06735]
- MAGI1 (105290992): membrane-associated guanylate kinase, WW and PDZ domain-containing protein 1 isoform X8 [K05631]
- 105291036: tubulin alpha-4A chain [K07374]
- 105291037: tubulin alpha-1B chain-like [K07374]
- PRKAG3 (105291053): 5'-AMP-activated protein kinase subunit gamma-3 isoform X2 [K07200]
- ARPC2 (105291072): actin-related protein 2/3 complex subunit 2 [K05758]
- CLDN7 (105291194): claudin-7 [K06087]
- MYH10 (105291259): myosin-10 isoform X1 [K10352]
- LLGL1 (105291325): lethal(2) giant larvae protein homolog 1 isoform X1 [K06094]
- GATA4 (105291571): transcription factor GATA-4 [K09183]
- PPP2R2A (105292175): serine/threonine-protein phosphatase 2A 55 kDa regulatory subunit B alpha isoform isoform X1 [K04354]
- ROCK1 (105292284): rho-associated protein kinase 1 isoform X1 [K04514; EC 2.7.11.39]
- POPDC1 (105292487): blood vessel epicardial substance [K21108]
- NEDD4L (105292733): E3 ubiquitin-protein ligase NEDD4-like isoform X1 [K13305; EC 2.3.2.26]
- PRKCE (105292973): protein kinase C epsilon type [K18050; EC 2.7.11.13]
- NHERF1 (105293331): Na(+)/H(+) exchange regulatory cofactor NHE-RF1 [K13365]
- LLGL2 (105293422): lethal(2) giant larvae protein homolog 2 isoform X1 [K06094]
- RAPGEF6 (105293536): rap guanine nucleotide exchange factor 6 isoform X1 [K08020]
- HSPA4 (105293561): heat shock 70 kDa protein 4 [K09489]
- PPP2CA (105293570): serine/threonine-protein phosphatase 2A catalytic subunit alpha isoform isoform X1 [K04382; EC 3.1.3.16]
- CLDN20 (105293839): claudin-20 [K06087]
- DLG2 (105294207): disks large homolog 2 [K12075]
- RAB8B (105294257): ras-related protein Rab-8B [K07902]
- CGNL1 (105294283): cingulin-like protein 1 [K21110]
- NEDD4 (105294291): E3 ubiquitin-protein ligase NEDD4 isoform X1 [K10591; EC 2.3.2.26]
- RAPGEF2 (105294479): rap guanine nucleotide exchange factor 2 isoform X2 [K08018]
- ACTB (105294565): actin, cytoplasmic 1 isoform X1 [K05692]
- CLDN12 (105294590): claudin-12 [K06087]
- RAC1 (105294623): LOW QUALITY PROTEIN: ras-related C3 botulinum toxin substrate 1 [K04392]
- CLDN24 (105294731): putative claudin-24 [K06087]
- 105294732: LOW QUALITY PROTEIN: claudin-22 [K06087]
- ARPC5L (105294862): actin-related protein 2/3 complex subunit 5-like protein [K05754]
- ARPC5 (105295039): actin-related protein 2/3 complex subunit 5 [K05754]
- EPB41L4B (105295355): band 4.1-like protein 4B [K21111]
- ROCK2 (105295461): LOW QUALITY PROTEIN: rho-associated protein kinase 2 [K17388; EC 2.7.11.39]
- MPDZ (105295572): multiple PDZ domain protein isoform X1 [K06095]
- CLDN25 (105295622): putative claudin-25 [K06087]
- PPP2R1B (105295648): serine/threonine-protein phosphatase 2A 65 kDa regulatory subunit A beta isoform isoform X1 [K03456]
- RDX (105295655): radixin [K05762]
- CLDN14 (105295821): claudin-14 [K06087]
- RUNX1 (105295829): runt-related transcription factor 1 isoform X1 [K08367]
- PARD6B (105296048): partitioning defective 6 homolog beta [K06093]
- ARHGEF2 (105296352): rho guanine nucleotide exchange factor 2 [K12791]
- RAB13 (105296459): ras-related protein Rab-13 [K06109]
- MYL9 (105296470): myosin regulatory light polypeptide 9 [K12755]
- SRC (105296513): proto-oncogene tyrosine-protein kinase Src [K05704; EC 2.7.10.2]
- RAB8A (105296654): ras-related protein Rab-8A [K07901]
- CLDN5 (105296850): claudin-5 [K06087]
- RAP1A (105296884): ras-related protein Rap-1A [K04353]
- PPP2R2B (105297060): serine/threonine-protein phosphatase 2A 55 kDa regulatory subunit B beta isoform [K04354]
- TUBA8 (105297234): tubulin alpha-8 chain [K07374]
- VASP (105297337): vasodilator-stimulated phosphoprotein isoform X6 [K06274]
- PRKAG1 (105297531): 5'-AMP-activated protein kinase subunit gamma-1 isoform X3 [K07200]
- TUBA1B (105297536): tubulin alpha-1B chain isoform X1 [K07374]
- 105297537: tubulin alpha-1B chain-like [K07374]
- 105297584: tubulin alpha-1C chain-like [K07374]
- PRKAB2 (105297801): 5'-AMP-activated protein kinase subunit beta-2 [K07199]
- MPP4 (105298121): MAGUK p55 subfamily member 4 [K21109]
- PATJ (105298343): inaD-like protein [K06092]
- PRKAA2 (105298997): 5'-AMP-activated protein kinase catalytic subunit alpha-2 isoform X1 [K07198; EC 2.7.11.31]
- ARPC4 (105299048): actin-related protein 2/3 complex subunit 4 isoform X2 [K05755]
- PRKAA1 (105299096): 5'-AMP-activated protein kinase catalytic subunit alpha-1 [K07198; EC 2.7.11.31]
- MAP3K1 (105299360): mitogen-activated protein kinase kinase kinase 1 isoform X1 [K04416; EC 2.7.11.25]
- PCNA (105299404): proliferating cell nuclear antigen [K04802]
- SYNPO (105299449): synaptopodin [K21112]
- CLDN4 (105299674): claudin-4 [K06087]
- CLDN3 (105299675): claudin-3 [K06087]
- CLDN15 (105299717): claudin-15 [K06087]
- CLDN23 (105299756): claudin-23 [K06087]
- PPP2CB (105299964): serine/threonine-protein phosphatase 2A catalytic subunit beta isoform [K04382; EC 3.1.3.16]
- MAPK9 (105299978): mitogen-activated protein kinase 9 isoform X1 [K04440; EC 2.7.11.24]
- HCLS1 (105300126): hematopoietic lineage cell-specific protein isoform X1 [K06106]
- ACTN4 (105300184): alpha-actinin-4 isoform X1 [K05699]
- TJP3 (105300481): tight junction protein ZO-3 [K06097]
- OCLN (105300506): occludin [K06088]
- MARVELD2 (105300559): MARVEL domain-containing protein 2 [K17291]
- CLDN18 (105300830): claudin-18 isoform X1 [K06087]
- NF2 (105300925): merlin isoform X2 [K16684]
- CRB3 (105301105): protein crumbs homolog 3 [K06090]
- ACTG1 (105301152): actin, cytoplasmic 2 [K05692]
- TIAM1 (105301274): T-lymphoma invasion and metastasis-inducing protein 1 [K05731]
- AMOT (105301606): angiomotin isoform X1 [K16819]
- MYH14 (105301782): myosin-14 [K10352]
- AMOTL1 (105301904): angiomotin-like protein 1 [K06104]
- SCRIB (105302012): protein scribble homolog [K16175]
- STK11 (105302230): LOW QUALITY PROTEIN: serine/threonine-protein kinase STK11 [K07298; EC 2.7.11.1]
- IGSF5 (105302327): immunoglobulin superfamily member 5 isoform X1 [K06786]
- RHOA (105302383): transforming protein RhoA [K04513]
- ARHGAP17 (105302468): rho GTPase-activating protein 17 [K20638]
- MYL6B (105302587): myosin light chain 6B [K12751]
- MYL6 (105302588): myosin light polypeptide 6 isoform X2 [K12751]
- WHAMM (105302890): WASP homolog-associated protein with actin, membranes and microtubules [K20479]
- JAM3 (105302930): LOW QUALITY PROTEIN: junctional adhesion molecule C [K06785]
- EZR (105302989): ezrin [K08007]
- ITGB1 (105303008): integrin beta-1 [K05719]
- PARD3 (105303015): partitioning defective 3 homolog [K04237]
- CLDN6 (105303127): claudin-6 [K06087]
- CLDN9 (105303128): claudin-9 [K06087]
- F11R (105303417): junctional adhesion molecule A [K06089]
- JUN (105303436): transcription factor AP-1 [K04448]
- PRKCZ (105303610): LOW QUALITY PROTEIN: protein kinase C zeta type [K18952; EC 2.7.11.13]
- AFDN (105303711): afadin [K05702]
- ACTR3B (105303767): actin-related protein 3B isoform X1 [K18584]
- PRKAG2 (105303778): 5'-AMP-activated protein kinase subunit gamma-2 isoform X1 [K07200]
- CGN (105303844): cingulin [K06102]
- CLDN19 (105304024): claudin-19 [K06087]
- CACNA1D (105304363): LOW QUALITY PROTEIN: voltage-dependent L-type calcium channel subunit alpha-1D [K04851]
- 105304440: Ras-related protein Rap-2C [K07839]
- MICALL2 (105304472): MICAL-like protein 2 [K21068]
- PPP2R2C (105304489): protein phosphatase 2, regulatory subunit B, gamma [K04354]
- 105305242: myosin regulatory light chain 12B [K12757]
- 105305243: myosin regulatory light polypeptide 9 [K12757]
- PRKCI (105305616): protein kinase C iota type [K06069; EC 2.7.11.13]
- CLDN11 (105305637): claudin-11 [K06087]
- PARD6A (105305725): partitioning defective 6 homolog alpha isoform X3 [K06093]
- MARVELD3 (105305843): MARVEL domain-containing protein 3 isoform X1 [K21099]
- AMOTL2 (105306059): angiomotin-like protein 2 isoform X1 [K06104]
- CLDN2 (105306069): claudin-2 [K06087]
- DLG1 (105306273): disks large homolog 1 isoform X1 [K12076]
- CLDN16 (105306499): LOW QUALITY PROTEIN: claudin-16 [K06087]
- PPP2R1A (105306596): serine/threonine-protein phosphatase 2A 65 kDa regulatory subunit A alpha isoform isoform X1 [K03456]
- ACTR2 (105306687): actin-related protein 2 [K17260]
- 105306878: T-cell surface glycoprotein CD1 [K06448]
- 105306881: T-cell surface glycoprotein CD1 [K06448]
- 105307128: G1/S-specific cyclin-D1 [K04503]
- TJP2 (105307130): tight junction protein ZO-2 isoform X1 [K06098]
- CDK4 (105307393): cyclin-dependent kinase 4 isoform X2 [K02089; EC 2.7.11.22]
- ARHGEF18 (105307437): rho guanine nucleotide exchange factor 18 [K21066]
- CTTN (105307472): src substrate cortactin [K06106]
- ERBB2 (105307498): receptor tyrosine-protein kinase erbB-2 [K05083; EC 2.7.10.1]
- MAP2K7 (105307700): dual specificity mitogen-activated protein kinase kinase 7 [K04431; EC 2.7.12.2]
- MSN (105307771): moesin [K05763]
- CLDN1 (105307790): claudin-1 [K06087]
- YBX3 (105307985): Y-box-binding protein 3 isoform X1 [K06099]
- ACTN1 (105308049): alpha-actinin-1 isoform X1 [K05699]
- RAP2C (105308107): ras-related protein Rap-2c isoform X1 [K07839]
- PALS1 (105308249): MAGUK p55 subfamily member 5 isoform X1 [K06091]
- CFTR (105308468): cystic fibrosis transmembrane conductance regulator [K05031; EC 5.6.1.6]
- PRKACA (105308501): cAMP-dependent protein kinase catalytic subunit alpha [K04345; EC 2.7.11.11]
- 105308891: Y-box-binding protein 3-like [K06099]
- TJP1 (105309151): tight junction protein ZO-1 [K05701]
- 105309299: T-cell surface glycoprotein CD1 [K06448]
- 105309300: T-cell surface glycoprotein CD1 [K06448]
- ARPC1B (105309437): actin-related protein 2/3 complex subunit 1B [K05757]
- ARPC1A (105309438): actin-related protein 2/3 complex subunit 1A [K05757]
- PARD6G (105309794): partitioning defective 6 homolog gamma [K06093]
- 105309929: Y-box-binding protein 3-like [K06099]
- WAS (105310012): wiskott-Aldrich syndrome protein [K05747]
- 105310225: Y-box-binding protein 3-like [K06099]
- 105310602: claudin-20-like [K06087]
- 105311088: crumbs 3 [K06090]
- MYH9 (105311327): myosin-9 isoform X1 [K10352]
- CLDN34 (105311568): claudin-34 [K06087]
- SYMPK (111728742): symplekin [K06100]

[Compounds on the reference map, across all species]
Calcium cation

[Related pathways]
- Adherens junction; Regulation of actin cytoskeleton
